EMBL GEMs Cnuella takakiae RG1 1: Lipopolysaccharide Biosynthesis / Recycling
Organism: Cnuella takakiae RG1 1
44 reactions and 22 genes.
The model file names no subsystems; reactions are grouped by the subsystem or pathway that their identifiers have in BiGG, VMH, KEGG or MetaCyc, so a group may be only a fragment of its pathway.

- D-Arabinose 5-phosphate + H2O + Phosphoenolpyruvate → 3-Deoxy-D-manno-octulosonate 8-phosphate + Phosphate in the cytosol. 3-deoxy -D-manno-octulosonic -acid 8-phosphate synthase (EC 2.5.1.55), encoded by WP_073040048.1.
- H2O + 3-Deoxy-D-manno-octulosonate 8-phosphate → 3-Deoxy-D-manno-2-octulosonate + Phosphate in the cytosol. 3-deoxy-manno-octulosonate-8-phosphatase (EC 3.1.3.45), encoded by WP_073039692.1.
- CTP + 3-Deoxy-D-manno-2-octulosonate → CMP-3-deoxy-D-manno-octulosonate + Diphosphate in the cytosol. 3-deoxy-manno-octulosonate cytidylyltransferase (EC 2.7.7.38), encoded by WP_073045203.1.
- CMP-3-deoxy-D-manno-octulosonate + 2,3,2'3'-Tetrakis(beta-hydroxymyristoyl)-D-glucosaminyl-1,6-beta-D-glucosamine 1,4'-bisphosphate → CMP + H+ + KDO-lipid IV(A) in the cytosol. 3-deoxy-D-manno-octulosonic acid transferase (EC 2.4.99.12), encoded by WP_073042326.1.
- CMP-3-deoxy-D-manno-octulosonate + KDO-lipid IV(A) → CMP + H+ + KDO(2)-lipid IV(A) in the cytosol. 3-deoxy-D-manno-octulosonic acid transferase (EC 2.4.99.13), encoded by WP_073042326.1.
- Dodecanoyl-ACP (n-C12:0ACP) + KDO(2)-lipid IV(A) → Acyl carrier protein + KDO(2)-lipid IV(A) with laurate in the cytosol. Endotoxin Synthesis (lauroyl transferase) (EC 2.3.1.241), encoded by WP_073044534.1.
- (R)-3-Hydroxytetradecanoyl-[acyl-carrier protein] + UDP-N-acetyl-D-glucosamine ⇌ Acyl carrier protein + UDP-3-O-(3-hydroxytetradecanoyl)-N-acetylglucosamine in the cytosol. UDP-N-acetylglucosamine acyltransferase (EC 2.3.1.129), encoded by WP_073047697.1 or (WP_072835589.1 and WP_073047697.1).
- (R)-3-Hydroxytetradecanoyl-[acyl-carrier protein] + UDP-2-N-acetylglucose-2,3-diamine ⇌ Acyl carrier protein + H+ + UDP-3-N-(3-hydroxytetradecanoyl)-2-N-acetylglucosediamine in the cytosol. UDP-2-N-acetylglucose-2,3-diamine acyltransferase, encoded by WP_073047697.1.
- H2O + UDP-3-N-(3-hydroxytetradecanoyl)-2-N-acetylglucosediamine → Acetate + UDP-3-N-(3-hydroxytetradecanoyl)-glucose-2,3-diamine in the cytosol. UDP-3-N-2-N-acetylglucosediamine deacetylase, no gene assigned.
- (R)-3-Hydroxytetradecanoyl-[acyl-carrier protein] + UDP-3-N-(3-hydroxytetradecanoyl)-glucose-2,3-diamine → Acyl carrier protein + H+ + UDP-2,3-bis(3-hydroxytetradecanoyl)glucosediamine in the cytosol. UDP-3-N-(3-hydroxymyristoyl)glucosediamine 2-N-acyltransferase, encoded by WP_073040601.1.
- 2,3-Bis(3-hydroxytetradecanoyl)-beta-D-glucosediamine 1-phosphate + UDP-2,3-bis(3-hydroxytetradecanoyl)glucosediamine → H+ + UDP + Lipid A Disaccharide (glucosediaminyl) in the cytosol. Lipid A disaccaride synthase (glucosediaminyl), encoded by WP_073045832.1.
- ATP + Lipid A Disaccharide (glucosediaminyl) → ADP + H+ + 2,3,2'3'-Tetrakis(beta-hydroxymyristoyl)-D-glucosaminyl-1,6-beta-D-glucosediaminyl 1,4'-bisphosphate in the cytosol. Tetraacyldisaccharide 4'kinase (glucosediaminyl), encoded by WP_073041039.1.
- CMP-3-deoxy-D-manno-octulosonate + 2,3,2'3'-Tetrakis(beta-hydroxymyristoyl)-D-glucosaminyl-1,6-beta-D-glucosediaminyl 1,4'-bisphosphate → CMP + H+ + KDO-lipid IV(A) (glucosediaminyl) in the cytosol. 3-deoxy-D-manno-octulosonic acid transferase (glucosediaminyl), no gene assigned.
- CMP-3-deoxy-D-manno-octulosonate + KDO-lipid IV(A) (glucosediaminyl) → CMP + H+ + KDO(2)-lipid IV(A) (glucosediaminyl) in the cytosol. 3-deoxy-D-manno-octulosonic acid transferase (glucosediaminyl), no gene assigned.
- Dodecanoyl-ACP (n-C12:0ACP) + KDO(2)-lipid IV(A) (glucosediaminyl) → Acyl carrier protein + KDO(2)-lipid IV(A) with laurate (glucosediaminyl) in the cytosol. Endotoxin Synthesis (lauroyl transferase) (glucosediaminyl), encoded by WP_073044534.1.
- Myristoyl-ACP (n-C14:0ACP) + KDO(2)-lipid IV(A) with laurate (glucosediaminyl) → Acyl carrier protein + KDO(2)-lipid (A) (glucosediaminyl) in the cytosol. Endotoxin Synthesis (myristoyl transferase) (glucosediaminyl), no gene assigned.
- ADP-L-glycero-D-manno-heptose + KDO(2)-lipid (A) (glucosediaminyl) → ADP + H+ + Heptosyl-kdo2-lipidA (glucosediaminyl) in the cytosol. Heptosyltransferase I (LPS core synthesis) (glucosediaminyl), no gene assigned.
- ADP-L-glycero-D-manno-heptose + Heptosyl-kdo2-lipidA (glucosediaminyl) → ADP + H+ + Heptosyl-heptosyl-kdo2-lipidA (glucosediaminyl) in the cytosol. Heptosyltransferase II (LPS core synthesis) (glucosediaminyl), encoded by WP_073043594.1.
- UDPglucose + Heptosyl-heptosyl-kdo2-lipidA (glucosediaminyl) → H+ + UDP + Glucosyl-heptosyl-heptosyl-kdo2-lipidA (glucosediamine) in the cytosol. Glucosyltransferase (LPS core synthesis) (glucosediamine) (glucosyl-(1->4Hep1)-heptosyl-(1->3)-heptosyl-(1->5)-kdo2-lipidA), encoded by WP_073046599.1.
- ADP-L-glycero-D-manno-heptose + Glucosyl-heptosyl-heptosyl-kdo2-lipidA (glucosediamine) → ADP + H+ + Heptosyl-glucosyl-heptosyl-heptosyl-kdo2-lipidA (glucosediamine) in the cytosol. Heptosyltransferase (LPS core synthesis) (glucosediamine) (heptosyl-(1->3Hep2)-glucosyl-(1->4Hep1)-heptosyl-(1->3)-heptosyl-(1->5)-kdo2-lipidA), no gene assigned.
- ATP [cytosol] + H2O [cytosol] + Heptosyl-glucosyl-heptosyl-heptosyl-kdo2-lipidA (glucosediamine) [cytosol] → ADP [cytosol] + H+ [cytosol] + Phosphate [cytosol] + Heptosyl-glucosyl-heptosyl-heptosyl-kdo2-lipidA (glucosediamine) [periplasm]. Geobacter metallireucens modelified lipid A transport via ABC system (periplasm), encoded by WP_073048608.1.
- Undecaprenyl phosphate-4-amino-4-deoxy-L-arabinose + Heptosyl-glucosyl-heptosyl-heptosyl-kdo2-lipidA (glucosediamine) → Undecaprenyl phosphate + 4-Amino-4-deoxy-L-arabinose modified core oligosaccharide lipid A (G. metallireducens, variant 2) in the periplasm. 4-amino-4-deoxy-L-arabinotransferase (LPS lipid A modification, periplasmic face of membrane)), encoded by WP_073045279.1.
- ATP [cytosol] + H2O [cytosol] + 4-Amino-4-deoxy-L-arabinose modified core oligosaccharide lipid A (G. metallireducens, variant 2) [periplasm] → ADP [cytosol] + H+ [cytosol] + Phosphate [cytosol] + 4-Amino-4-deoxy-L-arabinose modified core oligosaccharide lipid A (G. metallireducens, variant 2) [extracellular space]. G. metallireducens core lipid A transport via ABC system (periplasm to extracellular), no gene assigned.
- Undecaprenyl phosphate [periplasm] → Undecaprenyl phosphate [cytosol]. Undecaprenyl phosphate transport (cytoplasm to periplasm), no gene assigned.
- H2O + UDP-2,3-bis(3-hydroxytetradecanoyl)glucosediamine → 2 H+ + UMP + 2,3-Bis(3-hydroxytetradecanoyl)-beta-D-glucosediamine 1-phosphate in the cytosol. UDP-N-2,N-3-di-(3-hydroxyacyl)glucosediamine pyrophosphatase, encoded by WP_073045121.1.
- H2O + UDP-3-O-(3-hydroxytetradecanoyl)-N-acetylglucosamine → Acetate + UDP-3-O-(3-hydroxytetradecanoyl)-D-glucosamine in the cytosol. UDP-3-O-acetylglucosamine deacetylase (EC 3.5.1.108), encoded by WP_073047767.1.
- (R)-3-Hydroxytetradecanoyl-[acyl-carrier protein] + UDP-3-O-(3-hydroxytetradecanoyl)-D-glucosamine → Acyl carrier protein + H+ + UDP-2,3-bis(3-hydroxytetradecanoyl)glucosamine in the cytosol. UDP-3-O-(3-hydroxymyristoyl)glucosamine acyltransferase (EC 2.3.1.191), encoded by WP_073040601.1.
- 2,3-Bis(3-hydroxytetradecanoyl)-beta-D-glucosaminyl 1-phosphate + UDP-2,3-bis(3-hydroxytetradecanoyl)glucosamine → H+ + Lipid A Disaccharide + UDP in the cytosol. Lipid A disaccaride synthase (EC 2.4.1.182), encoded by WP_073045832.1.
- ATP + Lipid A Disaccharide → ADP + H+ + 2,3,2'3'-Tetrakis(beta-hydroxymyristoyl)-D-glucosaminyl-1,6-beta-D-glucosamine 1,4'-bisphosphate in the cytosol. Tetraacyldisaccharide 4'kinase (EC 2.7.1.130), encoded by WP_073041039.1.
- H2O + UDP-2,3-bis(3-hydroxytetradecanoyl)glucosamine → 2 H+ + 2,3-Bis(3-hydroxytetradecanoyl)-beta-D-glucosaminyl 1-phosphate + UMP in the cytosol. UDP-sugar hydrolase (EC 3.6.1.54), encoded by WP_073045121.1.
- KDO(2)-lipid IV(A) with laurate + Myristoyl-ACP (n-C14:0ACP) → Acyl carrier protein + KDO(2)-lipid (A) in the cytosol. Endotoxin Synthesis (myristoyl transferase) (EC 2.3.1.243), no gene assigned.
- ATP [cytosol] + H2O [cytosol] + KDO(2)-lipid (A) [cytosol] → ADP [cytosol] + H+ [cytosol] + Phosphate [cytosol] + KDO(2)-lipid (A) [periplasm]. Lipid A transport via ABC system (periplasm), encoded by WP_073047161.1 or WP_073048608.1.
- KDO(2)-lipid (A) + Phosphatidylethanolamine (dihexadec-9enoyl, n-C16:1) → 1,2-Diacyl-sn-glycerol (dihexadec-9-enoyl, n-C16:1) + Phosphoethanolamine KDO(2)-lipid (A) in the periplasm. Phosphoethanolamine transferase (c-C16:1), no gene assigned.
- Phosphoethanolamine KDO(2)-lipid (A) [periplasm] → Phosphoethanolamine KDO(2)-lipid (A) [extracellular space]. Phosphoethanolamine lipid A transport via vector (periplasm to extracellular), no gene assigned.
- Sedoheptulose 7-phosphate → D-Glycero-D-manno-heptose 7-phosphate in the cytosol. Sedoheptulose 7-phosphate isomerase (EC 5.3.1.28), no gene assigned.
- ATP + D-Glycero-D-manno-heptose 7-phosphate → ADP + D-Glycero-D-manno-heptose 1,7-bisphosphate + H+ in the cytosol. D-glycero-D-manno-heptose 7-phosphate kinase, encoded by WP_073039610.1.
- D-Glycero-D-manno-heptose 1,7-bisphosphate + H2O → D-Glycero-D-manno-heptose 1-phosphate + Phosphate in the cytosol. D-glycero-D-manno-heptose 1,7-bisphosphate phosphatase, no gene assigned.
- ATP + D-Glycero-D-manno-heptose 1-phosphate + H+ → ADP-D-glycero-D-manno-heptose + Diphosphate in the cytosol. D-glycero-D-manno-hepose 1-phosphate adenyltransferase (EC 2.7.7.70), encoded by WP_073039610.1.
- ADP-D-glycero-D-manno-heptose → ADP-L-glycero-D-manno-heptose in the cytosol. ADP-D-glycero-D-manno-heptose epimerase (EC 5.1.3.20), encoded by WP_073040046.1 or WP_073042317.1.
- NAD+ + UDP-N-acetyl-D-glucosamine ⇌ H+ + NADH + UDP-2-acetamido-2-deoxy-alpha-D-ribo-hexopyranos-3-ulose in the cytosol. UDP-N-acetylglucosamine 3-dehydrogenase, NAD-dependent, encoded by WP_073048164.1.
- L-Glutamate + UDP-2-acetamido-2-deoxy-alpha-D-ribo-hexopyranos-3-ulose ⇌ 2-Oxoglutarate + UDP-2-N-acetylglucose-2,3-diamine in the cytosol. UDP-2-acetamido-2-deoxy-alpha-D-ribo-hexopyranos-3-ulose 3-aminotransferase, encoded by WP_073042325.1.
- L-Glutamate + UDP-4-keto-pyranose ⇌ 2-Oxoglutarate + Uridine 5''-diphospho-{beta}-4-deoxy-4-amino-L-arabinose in the cytosol. UDP-4''-ketopentose:UDP-4-amino-4-deoxy-L-arabinose aminotransferase (EC 2.6.1.87), no gene assigned.
- NAD+ + UDP-D-glucuronate → CO2 + NADH + UDP-4-keto-pyranose in the cytosol. UDP-glucuronate C-4'' decarboxylase (EC 1.1.1.305), no gene assigned.
- Undecaprenyl phosphate-4-amino-4-deoxy-L-arabinose [cytosol] → Undecaprenyl phosphate-4-amino-4-deoxy-L-arabinose [periplasm]. Transport (cytoplasm to periplasm), no gene assigned.

Genes: WP_073040046.1, WP_073042317.1, WP_073044534.1, WP_073046599.1, WP_073048608.1, WP_073039610.1, WP_073043594.1, WP_073045203.1, WP_073039692.1, WP_073040048.1, WP_073045279.1, WP_073047161.1, WP_073045832.1, WP_073042326.1, WP_073041039.1, WP_073040601.1, WP_073048164.1, WP_073042325.1, WP_073047697.1, WP_072835589.1, WP_073047767.1, WP_073045121.1